COL5A2: predicted functional interactions
Reactome functional interaction network. Organism: Homo sapiens.

- COL5A2 has a predicted functional interaction (classifier score) with COL1A2 (0.91), COL3A1 (0.94), FBN1 (0.90), POSTN (0.93).